A KEGG organism pathway
Organism: Anomalospiza imberbis (cuckoo-finch) (Eukaryotes > Animals > Birds > Passeriformes)
Derived from the reference map by orthology, which does not show that the pathway is active here.
Only part of this genome's gene assignments is listed here.

[Genes]
* FUT8 (137475868): glycoprotein 6-alpha-L-fucosyltransferase [K00717; EC 2.4.1.68]
* B3GNT2 (137471844): N-acetyllactosaminide beta-1,3-N-acetylglucosaminyltransferase [K00741; EC 2.4.1.149]
* ST3GAL3 (137478931): N-acetyllactosaminide alpha-2,3-sialyltransferase (sialyltransferase 6) [K00781; EC 2.4.3.6]
* CHST1 (137475809): keratan sulfate 6-sulfotransferase 1 [K01022; EC 2.8.2.21]
* ST3GAL2 (137481268): beta-galactoside alpha-2,3-sialyltransferase (sialyltransferase 4B) [K03368; EC 2.4.3.2, 2.4.3.4]
* CHST2 (137480000): carbohydrate 6-sulfotransferase 2 [K04745; EC 2.8.2.-]
* CHST4 (137481524): carbohydrate 6-sulfotransferase 4 [K04746; EC 2.8.2.-]
* B4GALT1 (137465107): beta-1,4-galactosyltransferase 1 [K07966; EC 2.4.1.22, 2.4.1.90, 2.4.1.38, 2.4.1.-]
* B4GALT2 (137478937): beta-1,4-galactosyltransferase 2 [K07967; EC 2.4.1.22, 2.4.1.90, 2.4.1.38, 2.4.1.-]
* B3GNT7 (137479888): beta-1,3-N-acetylglucosaminyltransferase 7 [K09664; EC 2.4.1.-]
* 137481536: carbohydrate 6-sulfotransferase 6 [K09671; EC 2.8.2.-]

Name of this pathway: Glycosaminoglycan biosynthesis - keratan sulfate - Anomalospiza imberbis (cuckoo-finch)
KEGG pathway aib00533
Class: Metabolism > Glycan biosynthesis and metabolism
